Kinesins

Organism: Dictyostelium discoideum
Source: Reactome R-DDI-983189; GO: microtubule-based movement (GO:0007018)

Inferred computationally, by protein orthology, from the curated human pathway; names of forms and residue numbers follow that pathway's proteins.

Evidence (PubMed): 19851335, 18626067, 20930137, 15479732

Parent pathway: Factors involved in megakaryocyte development and platelet production

Steps (the source gives no order):

Step 1: Kinesin-5 is a homotetramer
Equation: 4 KIF11 (kif13) -> Kinesin-5 homotetramer
Compartment: cytosol
Where:
  Kinesin-5 homotetramer = complex of 4 KIF11 (kif13)
Evidence (PubMed): 8548803, 15875026, 17846176, 8083185

Step 2: Kinesin-7 is a dimer
Equation: 2 CENPE (kif4) -> CENP-E dimer
Compartment: cytosol
Where:
  CENP-E dimer = complex of 2 CENPE (kif4)
Evidence (PubMed): 8743943, 2022189, 18342609, 12361599

Genes (2): kif13, kif4